# RNA polymerase - Hymenobacter cellulosilyticus
KEGG pathway hcu03020
Organism: Hymenobacter cellulosilyticus (Prokaryotes > Bacteria > Bacteroidota > Hymenobacter)
Derived from the reference map by orthology, which does not show that the pathway is active here.
Class: Genetic Information Processing > Transcription

## Genes
rpoC (MUN79_00435): DNA-directed RNA polymerase subunit beta' [K03046; EC 2.7.7.6]
MUN79_00260: DNA-directed RNA polymerase subunit alpha [K03040; EC 2.7.7.6]
